Siroheme biosynthesis in Coniella lustricola

Class: Porphyrin-containing compound metabolism. Proteins placed by automatic annotation (unreviewed entries).

Other members. Genes: BD289DRAFT_483899 (A0A2T3A3Y9)
